Organism: Phyllostachys edulis
Source: MapMan bin assignment (PLAZA 5.0)

Genes assigned to this bin (1):
- PH02Gene26924

MapMan bin: Carbohydrate metabolism > ribose metabolism > ribokinase
Identifier: 3.8.1
Parent bin: Carbohydrate metabolism > ribose metabolism
